Organism: Cyanidioschyzon merolae
Source: MapMan bin assignment (Mercator4 X4, Ensembl Plants 39)

Cytosolic ribosome (97):
CYME_CMT627C CYME_CMT194C CYME_CMJ289C CYME_CMG057C CYME_CMJ057C CYME_CMD140C CYME_CMO109C CYME_CML305C CYME_CMT197C CYME_CMM240C CYME_CMI283C CYME_CMS080C CYME_CMH065C CYME_CMT154C CYME_CMJ285C CYME_CMN315C CME054C CYME_CMH071C CYME_CMN126C CYME_CMT402C CYME_CMT214C CMC053C CYME_CMT410C CYME_CMB004C CYME_CMN148C
CYME_CMK273C CYME_CMG109C CYME_CMF157C CYME_CMM253C CYME_CMS189C CYME_CMJ083C CYME_CMG027C CYME_CMJ170C CYME_CMT130C CYME_CMG157C CMN168C CYME_CMJ110C CYME_CMG060C CYME_CMB146C CYME_CML304C CYME_CMC134C CYME_CMP007C CYME_CMT211C CYME_CMS390C CYME_CMP012C CYME_CMC145C CYME_CMT546C CYME_CMH218C CYME_CMI018C CYME_CMR287C
CYME_CMQ078C CYME_CMS284C CYME_CMJ109C CYME_CME175C CYME_CMQ445C CYME_CMA122C CMQ382C CYME_CMT030C CMM040C CYME_CMT160C CYME_CMM029C CYME_CMG118C CYME_CMA082C CYME_CMP006C CYME_CMQ118C CYME_CMI140C CYME_CMQ463C CYME_CMC044C CYME_CMI132C CYME_CMK118C CYME_CML196C CYME_CMR148C CYME_CMO287C CYME_CMO310C CYME_CMA114C
CYME_CMQ293C CYME_CMP175C CYME_CMQ051C CYME_CMH046C CYME_CMP179C CYME_CMR150C CYME_CMC010C CYME_CMI059C CYME_CME046C CYME_CML106C CYME_CMI202C CYME_CMF059C CYME_CMP117C CMS262C CYME_CMN125C CYME_CMB018C CYME_CMT105C CYME_CMO302C CYME_CMR122C CYME_CMS199C CYME_CML317C CYME_CMT159C

Aminoacyl-tRNA synthetase activities (43):
- CMB010C
- CMJ100C
- CMT275C
- CYME_CMC037C (glycine--tRNA ligase, class II)
- CYME_CMC054C (glycine--tRNA ligase)
- CYME_CMC083C (glutamate--tRNA ligase, cytoplasmic)
- CYME_CMD077C (similar to methionine--tRNA ligase, partial)
- CYME_CME015C (methionine--tRNA ligase, chloroplast or mitochondrial)
- CYME_CME037C (cysteine--tRNA ligase, chloroplast or mitochondrial)
- CYME_CME047C (isoleucine--tRNA ligase)
- CYME_CMF178C (glutamyl-tRNA amidotransferase subunit B)
- CYME_CMG043C (tryptophane--tRNA ligase, cytoplasmic)
- CYME_CMG111C (alanine--tRNA ligase)
- CYME_CMH090C (cysteine--tRNA ligase, cytoplasmic)
- CYME_CMI094C (methionine--tRNA ligase, cytoplasmic)
- CYME_CMI295C (phenylalanine--tRNA ligase alpha subunit)
- CYME_CMJ047C (histidine--tRNA ligase)
- CYME_CMJ098C (proline--tRNA ligase)
- CYME_CMJ128C (phenylalanine--tRNA ligase beta-subunit)
- CYME_CMJ139C (tyrosine--tRNA ligase)
- CYME_CMJ218C (aspartate--tRNA ligase, cytoplasmic)
- CYME_CMK087C (aspartate--tRNA ligase, mitochondrial and chloroplast?)
- CYME_CMK097C (serine--tRNA ligase, chloroplast or mitochondrial)
- CYME_CMK210C (cysteine--tRNA ligase, mitochondrial or chloroplast)
- CYME_CMM098C (asparagine--tRNA ligase, cytoplasmic)
- CYME_CMM274C (lysine--tRNA ligase, cytoplasmic)
- CYME_CMM314C (alanine--tRNA ligase cytoplasmic)
- CYME_CMM318C (glutamyl-tRNA amidotransferase subunit A)
- CYME_CMN177C (arginine--tRNA ligase)
- CYME_CMN178C (serine--tRNA ligase, cytoplasmic)
- CYME_CMO044C (lysine--tRNA ligase class II, chloroplast or mitochondrial)
- CYME_CMO098C (threonine--tRNA ligase, chloroplast or mitochondrial)
- CYME_CMP205C (leucine--tRNA ligase)
- CYME_CMP345C (valine--tRNA ligase, cytoplasmic)
- CYME_CMQ275C (tyrosine--tRNA ligase, mitochondrial or chloroplast)
- CYME_CMQ336C (leucyl--tRNA ligase)
- CYME_CMQ354C (phenylalanine--tRNA ligase, mt?)
- CYME_CMR205C (asparagine--tRNA ligase, chloroplast precursor)
- CYME_CMS024C (prolyl-tRNA synthetase)
- CYME_CMS192C (glutamate--tRNA ligase, chloroplast or mitochondrial)
- CYME_CMS208C (threonine--tRNA ligase, cytoplasmic)
- CYME_CMS289C (glutamine--tRNA ligase, chloroplast or mitochondrial?)
- CYME_CMT280C (isoleucine--tRNA ligase, cytoplasmic)

Translation initiation (22):
CMJ288C, CMQ117C, CYME_CMC064C, CYME_CMC106C, CYME_CMH058C, CYME_CMH059C, CYME_CMH061C, CYME_CMH126C, CYME_CMH159C, CYME_CMJ286C, CYME_CMK064C, CYME_CML150C, CYME_CMN210C, CYME_CMO260C, CYME_CMP304C, CYME_CMQ285C, CYME_CMR397C, CYME_CMT047C, CYME_CMT272C, CYME_CMT321C, CYME_CMT351C, CYME_CMT586C

Translation elongation (11):
CYME_CMA098C, CYME_CME120C, CYME_CMH226C, CYME_CMJ181C, CYME_CMM003C, CYME_CMQ102C, CYME_CMS351C, CYME_CMS428C, CYME_CMS447C, CYME_CMT344C, CYME_CMT628C

Translation termination (4):
CYME_CMM111C, CYME_CML259C, CYME_CMC147C, CYME_CMI058C

Organelle translation machineries (62):
- CYME_CMQ292C (chloroplast ribosomal protein L15 precursor)
- rpl1 (50S ribosomal protein L1)
- CYME_CMG196C (mitochondrial translation elongation factor G1)
- CYME_CME148C (chloroplast peptide chain release factor RF-2)
- rps10 (30S ribosomal protein S10)
- rpl20 (50S ribosomal protein L20)
- CYME_CMG198C (methionyl-tRNA formyltransferase)
- rps14 (30S ribosomal protein S14)
- rps11 (30S ribosomal protein S11)
- CYME_CMB051C (mitochondrial translation elongation factor Ts)
- rpl12 (50S ribosomal protein L7/L12)
- CYME_CMN112C (mitochondrial ribosomal protein L23 precursor)
- rps2 (30S ribosomal protein S2)
- rpl6 (50S ribosomal protein L6)
- CYME_CMK187C (chloroplast translation elongation factor P)
- CYME_CMH024C (chloroplast peptide chain release factor RF-1)
- rps7 (30S ribosomal protein S7)
- CYME_CMT419C (mitochondrial ribosome releasing factor RRF)
- CYME_CMK228C (mitochondrial translation initiation factor IF-2)
- CYME_CMQ300C (mitochondrial peptide chain release factor RF-1)
- rps12 (30S ribosomal protein S12)
- CYME_CMN158C (chloroplast ribosomal protein S15 precursor)
- CYME_CMT544C (mitochondrial ribosomal protein S16, precursor)
- CYME_CMM190C (chloroplast ribosomal protein L17 precursor)
- CYME_CMH066C (mitochondrial ribosomal protein S15 precursor)
- CYME_CMH286C (chloroplast ribosomal protein L10)
- CYME_CMT223C (similar to translation initiation factor IF-3)
- rpl33 (50S ribosomal protein L33)
- CYME_CMT508C (mitochondrial ribosomal protein L17 precursor)
- CYME_CMT330C (mitochondrial ribosomal protein S2, mitochondrial precursor)
- CYME_CMF065C (mitochondrial ribosomal protein L3 precursor)
- CYME_CMB032C (chloroplast ribosomal protein S21 precursor)
- ycf65 (putative ribosomal protein 3)
- rpl32 (50S ribosomal protein L32)
- infC (translation initiation factor 3)
- CYME_CMD084C (chloroplast translation initiation factor IF-1)
- CYME_CME111C (polypeptide deformylase)
- rpl14 (50S ribosomal protein L14)
- rpl36 (50S ribosomal protein L36)
- rps3 (30S ribosomal protein S3)
- rps5 (30S ribosomal protein S5)
- rpl28 (50S ribosomal protein L28)
- CMQ461C
- CYME_CMS502C (mitochondrial translation elongation factor Tu)
- tsf (elongation factor Ts)
- rpl2 (50S ribosomal protein L2)
- CYME_CMJ183C (mitochondrial ribosomal protein L33, precursor)
- CYME_CMG062C (mitochondrial ribosomal protein S16, precursor)
- tufA (elongation factor 1-alpha)
- CYME_CMI055C (mitochondrial ribosomal protein L24 precursor)
- rps19 (30S ribosomal protein S19)
- rps4 (30S ribosomal protein S4)
- rpl31 (50S ribosomal protein L31)
- rpl5 (50S ribosomal protein L5)
- rps13 (30S ribosomal protein S13)
- CYME_CMJ238C (mitochondrial ribosomal protein L28 precursor)
- CYME_CMC132C (mitochondrial ribosomal protein L15 precursor)
- CYME_CMM019C (chloroplast ribosomal protein S1 precursor)
- rpl11 (50S ribosomal protein L11)
- CYME_CMK150C (chloroplast translation elongation factor G)
- CYME_CMR179C (mitochondrial ribosomal protein L12 precursor)
- CYME_CMQ241C (probable plastid-specific ribosomal protein PSRP-1 precursor)

MapMan bin: Protein biosynthesis
Identifier: 17
Child terms with annotated genes: Protein biosynthesis > cytosolic ribosome (97); Protein biosynthesis > aminoacyl-tRNA synthetase activities (43); Protein biosynthesis > translation initiation (22); Protein biosynthesis > translation elongation (11); Protein biosynthesis > translation termination (4); Protein biosynthesis > organelle translation machineries (62)
